RNA processing > RNA 5'-end capping > mRNA capping enzyme
Petunia axillaris, MapMan bin assignment (PLAZA 5.0)

Identifier: 16.1.1
Parent bin: RNA processing > RNA 5'-end capping

Genes assigned to this bin (5):
Peaxi162Scf00003g00373, Peaxi162Scf00003g03744, Peaxi162Scf00141g00135, Peaxi162Scf00212g00617, Peaxi162Scf00570g00714
